Reactions with no subsystem in unclassified Sutterella (metagenomic species pangenome msp_1419) (part 1 of 2)
Subsystem of Gut microbiome atlas model msp_1419, a genome-scale metabolic model of unclassified Sutterella (metagenomic species pangenome msp_1419). It holds 222 reactions.

- H2O2 + 2 H+ + 2 Cytochrome c2+ -> 2 H2O + 2 Cytochrome c3+ in the cytosol. Ferrocytochrome-c:hydrogen-peroxide oxidoreductase (EC 1.11.1.5), no gene assigned.
- Phosphate + PPi -> H2O + Triphosphate in the cytosol. Triphosphate phosphohydrolase (EC 3.6.1.25, 3.6.1.1), no gene assigned.
- AMP + H+ + Triphosphate <-> ADP + PPi in the cytosol. adenylate kinase (Inorganic triphosphate) (EC 2.7.4.3), no gene assigned.
- NH3 + S-Inosyl-L-homocysteine -> H2O + S-Adenosyl-homocysteine + H+ in the cytosol. S-Adenosyl-L-homocysteine aminohydrolase (EC 3.5.4.28), no gene assigned.
- 2 S-Adenosyl-L-methionine + 2 H+ + Uroporphyrin III <-> 2 S-Adenosyl-homocysteine + Sirohydrochlorin in the cytosol. S-Adenosyl-L-methionine:uroporphyrin-III C-methyltransferase (EC 2.1.1.107), no gene assigned.
- 2 S-Adenosyl-L-methionine + UroporphyrinogenIII <-> 2 S-Adenosyl-homocysteine + 4 H+ + Sirohydrochlorin in the cytosol. uroporphyrinogen methyltransferase (EC 2.1.1.107), no gene assigned.
- Fe2+ + Sirohydrochlorin <-> 2 H+ + Siroheme in the cytosol. sirohydrochlorin ferrochelatase, no gene assigned.
- 54.613 H2O + 59.98 ATP + 0.001787 NAD + 4.5e-05 NADH + 0.000335 NADPH + 0.000112 NADP + 0.000168 CoA + 0.01128 NH3 + 0.000223 FAD + 0.000223 Pyridoxal phosphate + 0.000223 S-Adenosyl-L-methionine + 0.000279 Acetyl-CoA + 0.2557 L-Glutamate + 0.000223 Heme + 0.003008 Mn2+ + 0.5953 Glycine + 0.003008 Zn2+ + 0.4991 L-Alanine + 0.2091 GTP + 0.3334 L-Lysine + 0.2342 L-Aspartate + 0.000223 GSH + 0.00376 Sulfate + 0.2874 L-Arginine + 0.1298 CTP + 0.2557 L-Glutamine + 0.2097 L-Serine + 0.000223 TPP + 0.003008 Cu2+ + 0.1493 L-Methionine + 0.1401 UTP + 0.004512 Ca2+ + 0.05523 L-Tryptophan + 0.18 L-Phenylalanine + 0.134 L-Tyrosine + 3.1e-05 Malonyl-CoA + 9.8e-05 Succinyl-CoA + 0.08899 L-Cysteine + 0.000223 Tetrahydrofolate + 0.004512 Cl- + 0.4378 L-Leucine + 0.02481 dATP + 0.03327 Putrescine + 0.0921 L-Histidine + 0.000223 5-10-Methylenetetrahydrofolate + 0.2148 L-Proline + 0.2342 L-Asparagine + 0.003008 Co2+ + 0.4119 L-Valine + 0.2465 L-Threonine + 0.000223 10-Formyltetrahydrofolate + 0.000223 Chorismate + 0.000223 Riboflavin + 0.02561 dGTP + 0.007519 Mg + 0.006744 Spermidine + 0.2823 L-Isoleucine + 0.000223 5-Methyltetrahydrofolate + 0.02561 dCTP + 0.02481 TTP + 0.000223 Siroheme + 5.5e-05 Bactoprenyl diphosphate + 0.006767 Fe2+ + 0.006767 fe3 + 0.001345 two linked disacharide tripeptide murein units (uncrosslinked, middle of chain) + 0.000605 two disacharide linked murein units, tripeptide crosslinked tetrapeptide (A2pm->D-ala) (middle of chain) + 0.005381 two linked disacharide tetrapeptide murein units (uncrosslinked, middle of chain) + 0.005448 two disacharide linked murein units, tetrapeptide corsslinked tetrapeptide (A2pm->D-ala) (middle of chain) + 0.000673 three disacharide linked murein units (tetrapeptide crosslinked tetrapeptide (A2pm->D-ala) & tetrapeptide corsslinked tetrapeptide (A2pm->D-ala)) (middle of chain) -> 59.81 ADP + 58.8062 Phosphate + 0.7498 PPi + 59.81 H+ + Biomass in the cytosol. Biomass_Bacteria, no gene assigned.
- D-glucose-6-phosphate <-> D-fructose-6-phosphate in the cytosol. D-Glucose-6-phosphate ketol-isomerase (EC 5.3.1.9), no gene assigned.
- D-mannose-6-phosphate <-> D-fructose-6-phosphate in the cytosol. D-Mannose-6-phosphate ketol-isomerase (EC 5.3.1.8), no gene assigned.
- H2O + Glycerophosphodiester -> Alcohol + Glycerol-3-phosphate in the cytosol. Glycerophosphodiester glycerophosphohydrolase (EC 3.1.4.46), no gene assigned.
- H2O + Alcohol + R-S-S-R -> 2 RSH + ROOH in the cytosol. thiol-containing-reductant:hydroperoxide oxidoreductase (EC 1.11.1.15), no gene assigned.
- 2 RSH + ROOH <-> H2O + ROH + R-S-S-R in the cytosol. thiol-containing-reductant:hydroperoxide oxidoreductase (EC 1.11.1.15), no gene assigned.
- Glycerol-3-phosphate + 0.1 Palmitoyl-CoA + 0.03 strcoa + 0.03 Myristoyl-CoA + 0.07 fa11coa + 0.17 fa12coa + 0.01 fa1coa + 0.2 fa3coa + 0.34 fa4coa + 0.05 fa6coa <-> CoA + 0.01 1ag3p_BS in the cytosol. G3POA_BS (EC 2.3.1.15), no gene assigned.
- Glycerol-3-phosphate + 0.1 Palmitoyl-CoA + 0.03 strcoa + 0.03 Myristoyl-CoA + 0.07 Iso-C17:0 CoA + 0.17 Anteiso-C17:0 CoA + 0.01 Iso-C14:0 CoA + 0.2 Iso-C15:0 CoA + 0.34 Anteiso-C15:0 CoA + 0.05 Iso-C16:0 CoA <-> CoA + 0.01 1ag3p_BS in the cytosol. glycerol-3-phosphate O-acyltransferase (EC 2.3.1.15), no gene assigned.
- Glycerol-3-phosphate + Dodecanoyl-ACP -> ACP + 1-dodecanoyl-sn-glycerol 3-phosphate in the cytosol. glycerol-3-phosphate acyltransferase (C12:0) (EC 2.3.1.15), no gene assigned.
- Tetradecenoyl-ACP + 1-tetradec-7-enoyl-sn-glycerol 3-phosphate <-> ACP + 1,2-ditetradec-7-enoyl-sn-glycerol 3-phosphate in the cytosol. 1-tetradec-7-enoyl-sn-glycerol 3-phosphate O-acyltransferase (n-C14:1) (EC 2.3.1.51), no gene assigned.
- Octadecenoyl-ACP + 1-octadec-11-enoyl-sn-glycerol 3-phosphate <-> ACP + 1,2-dioctadec-11-enoyl-sn-glycerol 3-phosphate in the cytosol. 1-octadec-7-enoyl-sn-glycerol 3-phosphate O-acyltransferase (n-C18:1) (EC 2.3.1.51), no gene assigned.
- Glycerol-3-phosphate + Tetradecenoyl-ACP <-> ACP + 1-tetradec-7-enoyl-sn-glycerol 3-phosphate in the cytosol. glycerol-3-phosphate acyltransferase (C14:1) (EC 2.3.1.15), no gene assigned.
- Glycerol-3-phosphate + Octadecenoyl-ACP <-> ACP + 1-octadec-11-enoyl-sn-glycerol 3-phosphate in the cytosol. glycerol-3-phosphate acyltransferase (C18:1) (EC 2.3.1.15), no gene assigned.
- CTP + 1,2-dioctadec-11-enoyl-sn-glycerol 3-phosphate <-> PPi + CDP-1,2-dioctadec-11-enoylglycerol in the cytosol. CDP-diacylglycerol synthetase (n-C18:1) (EC 2.7.7.41), no gene assigned.
- CTP + 1,2-ditetradec-7-enoyl-sn-glycerol 3-phosphate <-> PPi + CDP-1,2-ditetradec-7-enoylglycerol in the cytosol. CDP-diacylglycerol synthetase (n-C14:1) (EC 2.7.7.41), no gene assigned.
- Dodecanoyl-ACP + 1-dodecanoyl-sn-glycerol 3-phosphate -> ACP + 1,2-didodecanoyl-sn-glycerol 3-phosphate in the cytosol. 1-tetradecanoyl-sn-glycerol 3-phosphate O-acyltransferase (n-C12:0) (EC 2.3.1.51), no gene assigned.
- CTP + 1,2-didodecanoyl-sn-glycerol 3-phosphate <-> PPi + CDP-1,2-didodecanoylglycerol in the cytosol. CDP-diacylglycerol synthetase (n-C12:0) (EC 2.7.7.41), no gene assigned.
- Glycerol-3-phosphate + Myristoyl-ACP -> ACP + 1-tetradecanoyl-sn-glycerol 3-phosphate in the cytosol. glycerol-3-phosphate acyltransferase (C14:0) (EC 2.3.1.15), no gene assigned.
- Myristoyl-ACP + 1-tetradecanoyl-sn-glycerol 3-phosphate -> ACP + 1,2-ditetradecanoyl-sn-glycerol 3-phosphate in the cytosol. 1-tetradecanoyl-sn-glycerol 3-phosphate O-acyltransferase (n-C14:0) (EC 2.3.1.51), no gene assigned.
- CTP + 1,2-ditetradecanoyl-sn-glycerol 3-phosphate <-> PPi + CDP-1,2-ditetradecanoylglycerol in the cytosol. CDP-diacylglycerol synthetase (n-C14:0) (EC 2.7.7.41), no gene assigned.
- Myristoyl-CoA + 1-tetradecanoyl-sn-glycerol 3-phosphate -> CoA + 1,2-ditetradecanoyl-sn-glycerol 3-phosphate in the cytosol. myristoyl-1-acylglycerol-3-phosphate O-acyltransferase (EC 2.3.1.51), no gene assigned.
- Glycerol-3-phosphate + Palmitoyl-ACP -> ACP + 1-hexadecanoyl-sn-glycerol 3-phosphate in the cytosol. glycerol-3-phosphate acyltransferase (C16:0) (EC 2.3.1.15), no gene assigned.
- Palmitoyl-ACP + 1-hexadecanoyl-sn-glycerol 3-phosphate -> ACP + 1,2-dihexadecanoyl-sn-glycerol 3-phosphate in the cytosol. 1-hexadecanoyl-sn-glycerol 3-phosphate O-acyltransferase (n-C16:0) (EC 2.3.1.51), no gene assigned.
- CTP + 1,2-dihexadecanoyl-sn-glycerol 3-phosphate <-> PPi + CDP-1,2-dihexadecanoylglycerol in the cytosol. CDP-diacylglycerol synthetase (n-C16:0) (EC 2.7.7.41), no gene assigned.
- Palmitoyl-CoA + 1-hexadecanoyl-sn-glycerol 3-phosphate -> CoA + 1,2-dihexadecanoyl-sn-glycerol 3-phosphate in the cytosol. palmitoyl-1-acylglycerol-3-phosphate O-acyltransferase (EC 2.3.1.51), no gene assigned.
- Glycerol-3-phosphate + Hexadecenoyl-ACP -> ACP + 1-hexadec-9-enoyl-sn-glycerol 3-phosphate in the cytosol. glycerol-3-phosphate acyltransferase (C16:1) (EC 2.3.1.15), no gene assigned.
- Hexadecenoyl-ACP + 1-hexadec-9-enoyl-sn-glycerol 3-phosphate -> ACP + 1,2-dihexadec-9-enoyl-sn-glycerol 3-phosphate in the cytosol. 1-hexadec-7-enoyl-sn-glycerol 3-phosphate O-acyltransferase (n-C16:1) (EC 2.3.1.51), no gene assigned.
- CTP + 1,2-dihexadec-9-enoyl-sn-glycerol 3-phosphate <-> PPi + CDP-1,2-dihexadec-9-enoylglycerol in the cytosol. CDP-diacylglycerol synthetase (n-C16:1) (EC 2.7.7.41), no gene assigned.
- Glycerol-3-phosphate + Octadecanoyl-ACP -> ACP + 1-octadecanoyl-sn-glycerol 3-phosphate in the cytosol. glycerol-3-phosphate acyltransferase (C18:0) (EC 2.3.1.15), no gene assigned.
- Octadecanoyl-ACP + 1-octadecanoyl-sn-glycerol 3-phosphate -> ACP + 1,2-dioctadecanoyl-sn-glycerol 3-phosphate in the cytosol. 1-octadecanoyl-sn-glycerol 3-phosphate O-acyltransferase (n-C18:0) (EC 2.3.1.51), no gene assigned.
- CTP + 1,2-dioctadecanoyl-sn-glycerol 3-phosphate <-> PPi + CDP-1,2-dioctadecanoylglycerol in the cytosol. CDP-diacylglycerol synthetase (n-C18:0) (EC 2.7.7.41), no gene assigned.
- strcoa + 1-octadecanoyl-sn-glycerol 3-phosphate -> CoA + 1,2-dioctadecanoyl-sn-glycerol 3-phosphate in the cytosol. stearoyl-1-acylglycerol-3-phosphate O-acyltransferase (EC 2.3.1.51), no gene assigned.
- Glycerol-3-phosphate + Palmitoyl-CoA -> CoA + 1-hexadecanoyl-sn-glycerol 3-phosphate in the cytosol. palmitoyl-glycerol-3-phosphate O-acyltransferase (EC 2.3.1.15), no gene assigned.
- Glycerol-3-phosphate + Myristoyl-CoA -> CoA + 1-tetradecanoyl-sn-glycerol 3-phosphate in the cytosol. myristoyl-glycerol-3-phosphate O-acyltransferase (EC 2.3.1.15), no gene assigned.
- Glycerol-3-phosphate + fa11coa -> CoA + 1-isoheptadecanoyl-sn-glycerol 3-phosphate in the cytosol. isoheptadecanoyl-glycerol-3-phosphate O-acyltransferase (EC 2.3.1.15), no gene assigned.
- fa11coa + 1-isoheptadecanoyl-sn-glycerol 3-phosphate -> CoA + 1,2-diisoheptadecanoyl-sn-glycerol 3-phosphate in the cytosol. isoheptadecanoyl-1-acylglycerol-3-phosphate O-acyltransferase (EC 2.3.1.51), no gene assigned.
- CTP + 1,2-diisoheptadecanoyl-sn-glycerol 3-phosphate <-> PPi + CDP-1,2-diisoheptadecanoylglycerol in the cytosol. isoheptadecanoyl-phosphatidate cytidylyltransferase (EC 2.7.7.41), no gene assigned.
- Glycerol-3-phosphate + fa12coa -> CoA + 1-anteisoheptadecanoyl-sn-glycerol 3-phosphate in the cytosol. anteisoheptadecanoyl-glycerol-3-phosphate O-acyltransferase (EC 2.3.1.15), no gene assigned.
- fa12coa + 1-anteisoheptadecanoyl-sn-glycerol 3-phosphate -> CoA + 1,2-dianteisoheptadecanoyl-sn-glycerol 3-phosphate in the cytosol. anteisoheptadecanoyl-1-acylglycerol-3-phosphate O-acyltransferase (EC 2.3.1.51), no gene assigned.
- CTP + 1,2-dianteisoheptadecanoyl-sn-glycerol 3-phosphate <-> PPi + CDP-1,2-dianteisoheptadecanoylglycerol in the cytosol. anteisoheptadecanoyl-phosphatidate cytidylyltransferase (EC 2.7.7.41), no gene assigned.
- Glycerol-3-phosphate + fa1coa -> CoA + 1-isotetradecanoyl-sn-glycerol 3-phosphate in the cytosol. isotetradecanoyl-glycerol-3-phosphate O-acyltransferase (EC 2.3.1.15), no gene assigned.
- fa1coa + 1-isotetradecanoyl-sn-glycerol 3-phosphate -> CoA + 1,2-diisotetradecanoyl-sn-glycerol 3-phosphate in the cytosol. isotetradecanoyl-1-acylglycerol-3-phosphate O-acyltransferase (EC 2.3.1.51), no gene assigned.
- CTP + 1,2-diisotetradecanoyl-sn-glycerol 3-phosphate <-> PPi + CDP-1,2-diisotetradecanoylglycerol in the cytosol. isotetradecanoyl-phosphatidate cytidylyltransferase (EC 2.7.7.41), no gene assigned.
- Glycerol-3-phosphate + fa3coa -> CoA + 1-isopentadecanoyl-sn-glycerol 3-phosphate in the cytosol. isopentadecanoyl-glycerol-3-phosphate O-acyltransferase (EC 2.3.1.15), no gene assigned.
- fa3coa + 1-isopentadecanoyl-sn-glycerol 3-phosphate -> CoA + 1,2-diisopentadecanoyl-sn-glycerol 3-phosphate in the cytosol. isopentadecanoyl-1-acylglycerol-3-phosphate O-acyltransferase (EC 2.3.1.51), no gene assigned.
- CTP + 1,2-diisopentadecanoyl-sn-glycerol 3-phosphate <-> PPi + CDP-1,2-diisopentadecanoylglycerol in the cytosol. isopentadecanoyl-phosphatidate cytidylyltransferase (EC 2.7.7.41), no gene assigned.
- Glycerol-3-phosphate + fa4coa -> CoA + 1-anteisopentadecanoyl-sn-glycerol 3-phosphate in the cytosol. anteisopentadecanoyl-glycerol-3-phosphate O-acyltransferase (EC 2.3.1.15), no gene assigned.
- fa4coa + 1-anteisopentadecanoyl-sn-glycerol 3-phosphate -> CoA + 1,2-dianteisopentadecanoyl-sn-glycerol 3-phosphate in the cytosol. anteisopentadecanoyl-1-acylglycerol-3-phosphate O-acyltransferase (EC 2.3.1.51), no gene assigned.
- CTP + 1,2-dianteisopentadecanoyl-sn-glycerol 3-phosphate <-> PPi + CDP-1,2-dianteisopentadecanoylglycerol in the cytosol. anteisopentadecanoyl-phosphatidate cytidylyltransferase (EC 2.7.7.41), no gene assigned.
- Glycerol-3-phosphate + fa6coa -> CoA + 1-isohexadecanoyl-sn-glycerol 3-phosphate in the cytosol. isohexadecanoyl-glycerol-3-phosphate O-acyltransferase (EC 2.3.1.15), no gene assigned.
- fa6coa + 1-isohexadecanoyl-sn-glycerol 3-phosphate -> CoA + 1,2-diisohexadecanoyl-sn-glycerol 3-phosphate in the cytosol. isohexadecanoyl-1-acylglycerol-3-phosphate O-acyltransferase (EC 2.3.1.51), no gene assigned.
- CTP + 1,2-diisohexadecanoyl-sn-glycerol 3-phosphate <-> PPi + CDP-1,2-diisohexadecanoylglycerol in the cytosol. isohexadecanoyl-phosphatidate cytidylyltransferase (EC 2.7.7.41), no gene assigned.
- H2O + Glycerone-phosphate -> Phosphate + H+ + Glycerone in the cytosol. Glycerone phosphate phosphohydrolase (alkaline optimum) (EC 3.1.3.1), no gene assigned.
- H2O + sn-glycero-3-Phospho-1-inositol -> Glycerol-3-phosphate + L-Inositol in the cytosol. sn-Glycero-3-phospho-1-inositol glycerophosphohydrolase (EC 3.1.4.44, 3.1.4.46), no gene assigned.
- H2O + Cystathionine <-> NH3 + Pyruvate + Homocysteine in the cytosol. Cystathionine L-homocysteine-lyase (deaminating) (EC 4.4.1.8), no gene assigned.
- CoA + Pyruvate + Oxidizedferredoxin -> CO2 + Acetyl-CoA + H+ + Reducedferredoxin in the cytosol. rxn05938 (EC 1.2.7.1), no gene assigned.
- Acetyl-CoA + Bekanamycin -> CoA + H+ + N6'-Acetylkanamycin-B in the cytosol. Acetyl-CoA:kanamycin-B N6'-acetyltransferase (EC 2.3.1.82), no gene assigned.
- Acetyl-CoA + beta-D-Galactoside -> CoA + 6-Acetyl-beta-D-galactoside in the cytosol. Acyl-CoA:beta-D-galactoside 6-acetyltransferase (EC 2.3.1.18), no gene assigned.
- CoA + 2-Oxobutyrate + Oxidizedferredoxin <-> CO2 + H+ + Propionyl-CoA + Reducedferredoxin in the cytosol. 2-oxobutanoate:ferredoxin 2-oxidoreductase (CoA-propionylating) (EC 1.2.7.1, 1.2.7.2), no gene assigned.
- Pyruvate + H+ + Protein N-pros-phosphohistidine -> Phosphoenolpyruvate + Protein histidine in the cytosol. Phosphoenolpyruvate:protein-L-histidine N-pros-phosphotransferase (EC 2.7.3.9), no gene assigned.
- Pyruvate + TTP <-> Phosphoenolpyruvate + dTDP in the cytosol. rxn90005 (EC 2.7.1.40), no gene assigned.
- CoA + Pyruvate + FMN + H+ -> CO2 + Acetyl-CoA + FMNH2 in the cytosol. PDH2 (EC 1.2.7.1), no gene assigned.
- 5-10-Methylenetetrahydrofolate + dUMP + FMNH2 <-> FMN + Tetrahydrofolate + dTMP in the cytosol. TMDSf (EC 2.1.1.45), no gene assigned.
- 4-oxalcitromalate <-> Pyruvate + Oxaloacetate in the cytosol. 4-oxalcitromalate aldolase (EC 4.1.3.17), no gene assigned.
- H2O + S-Ribosylhomocysteine -> D-Ribose + Homocysteine in the cytosol. S-(5-deoxy-D-ribos-5-yl)-L-homocysteine homocysteine-lyase (EC 4.4.1.21), no gene assigned.
- H2O + Nebularine <-> D-Ribose + Purine in the cytosol. N-D-ribosylpurine ribohydrolase (EC 3.2.2.1), no gene assigned.
- Phosphate + H+ + Nebularine <-> Purine + Ribose 1-phosphate in the cytosol. Purine nucleoside:orthophosphate ribosyltransferase (EC 2.4.2.1), no gene assigned.
- Phosphate + N-D-Ribosylpyrimidine <-> Pyrimidine + Ribose 1-phosphate in the cytosol. Pyrimidine-nucleoside:orthophosphate alpha-D-ribosyltransferase (EC 2.4.2.2), no gene assigned.
- Citrate <-> Isocitrate in the cytosol. citrate hydro-lyase (EC 4.2.1.3), no gene assigned.
- ATP + L-Glutamate + 10-Formyltetrahydrofolate -> ADP + Phosphate + H+ + 10-Formyl-THF-L-glutamate in the cytosol. 10-Formyltetrahydrofolate:L-glutamate ligase (ADP-forming) (EC 6.3.2.12, 6.3.2.17), no gene assigned.
- ATP + L-Glutamate + 10-Formyl-THF-L-glutamate -> ADP + Phosphate + H+ + 10-Formyl-THF-polyglutamate in the cytosol. 10-Formyltetrahydrofolyl L-glutamate:L-glutamate gamma-ligase (EC 6.3.2.17), no gene assigned.
- H2O + N-Acetyl-O-acetylneuraminate -> Acetate + H+ + Neu5Ac in the cytosol. N-Acyl-O-acetylneuraminate O-acetylesterase (EC 3.1.1.53), no gene assigned.
- NADH + H+ + 3-Oxo-2-methylpropanoate -> NAD + 3-Hydroxyisobutyrate in the cytosol. 3-Hydroxy-2-methylpropanoate:NAD+ oxidoreductase (EC 1.1.1.31, 1.1.1.35), no gene assigned.
- H2O + D-O-Phosphoserine -> Phosphate + H+ + D-Serine in the cytosol. D-O-Phosphoserine phosphohydrolase (EC 3.1.3.3), no gene assigned.
- dTDPglucose <-> dTDP-galactose in the cytosol. dTDPglucose 4-epimerase (EC 5.1.3.2), no gene assigned.
- L-Glutamate + Aromatic oxo acid -> 2-Oxoglutarate + 3 H+ + Aromatic amino acid in the cytosol. Aromatic-amino-acid:2-oxoglutarate aminotransferase (EC 2.6.1.57), no gene assigned.
- NADPH + CO2 + 2-Oxoglutarate -> NADP + 2 H+ + Oxalosuccinate in the cytosol. Oxalosuccinate:NADP+ oxidoreductase (decarboxylating) (EC 1.1.1.42), no gene assigned.
- H2O + N-Acetylmuramoyl-Ala <-> L-Alanine + N-Acetyl-D-muramoate in the cytosol. N-Acetylmuramoyl-Ala amidohydrolase (EC 3.5.1.28), no gene assigned.
- H2O + N-Acetylmuramoyl-Ala <-> L-Alanine + N-Acetylmuramate in the cytosol. N-Acetylmuramoyl-Ala amidohydrolase (EC 3.5.1.28), no gene assigned.
- H2O + 4-Methylumbelliferyl acetate -> Acetate + H+ + Hymecromone in the cytosol. 4-Methylumbelliferyl-acetate acylhydrolase (EC 3.1.1.56), no gene assigned.
- 3-Phospho-D-erythronate <-> H2O + Phosphoenol-4-deoxy-3-tetrulosonate in the cytosol. 3-Phospho-D-erythronate hydro-lyase (EC 4.2.1.11), no gene assigned.
- NADP + Phosphate + L-Glutamate1-semialdehyde <-> NADPH + L-Glutamyl 1-phosphate in the cytosol. (S)-4-Amino-5-oxopentanoate:NADP+ 5-oxidoreductase (EC 1.2.1.41), no gene assigned.
- H2O + ATP + Selenomethionine <-> Phosphate + PPi + Se-Adenosylselenomethionine in the cytosol. ATP:L-methione S-adenosyltransferase (EC 2.5.1.6), no gene assigned.
- NADPH + H+ + GDP-4-oxo-L-rhamnose -> NADP + GDP-L-rhamnose in the cytosol. dTDP-6-deoxy-L-mannose:NADP+ 4-oxidoreductase (EC 1.1.1.133), no gene assigned.
- ATP + NH3 + Undecaprenyl-diphospho-N-acetylmuramoyl--N-acetylglucosamine-L-ala-D-glu-meso-2-6-diaminopimeloyl-D-ala-D-ala -> ADP + Phosphate + H+ + Undecaprenyl-diphospho-N-acetylmuramoyl-(N-acetylglucosamine)-L-alanyl-D-glutaminyl-meso-2,6-diaminopimeloyl-D-alanyl-D-alanine in the cytosol. Undecaprenyl-diphospho-N-acetylmuramoyl-(N-acetylglucosamine)- (EC 6.3.1.2), no gene assigned.
- H2O + 2-Hydroxy-5-methyl-cis,cis-muconic semialdehyde -> Formate + H+ + 2-Oxohex-trans-4-enoate in the cytosol. 2-Hydroxy-5-methyl-cis,cis-muconic semialdehyde formylhydrolase (EC 3.7.1.9), no gene assigned.
- H2O + Formyl-L-methionyl peptide <-> Formate + H+ + Methionyl peptide in the cytosol. Formyl-L-methionyl peptide amidohydrolase (EC 3.5.1.88), no gene assigned.
- Undecaprenylphosphate + UDP-N-acetylmuramoyl-L-alanyl-D-glutamyl-L-lysyl-D-alanyl-D-alanine <-> UMP + N-acetylmuramoyl-L-alanyl-D-glutamyl-L-lysyl-D-alanyl-D-alanine-diphosphoundecaprenol in the cytosol. UDPMurAc(oyl-L-Ala-D-gamma-Glu-L-Lys-D-Ala-D-Ala):undecaprenyl- (EC 2.7.8.13), no gene assigned.
- UDP-N-acetylglucosamine + N-acetylmuramoyl-L-alanyl-D-glutamyl-L-lysyl-D-alanyl-D-alanine-diphosphoundecaprenol <-> UDP + Undecaprenyl-diphospho-N-acetylmuramoyl-(N-acetylglucosamine)-L-alanyl-D-glutamyl-L-lysyl-D-alanyl-D-alanine in the cytosol. UDP-N-acetylglucosamine-N-acetylmuramyl-(pentapeptide)pyrophosphoryl-undecaprenol N-acetylglucosamine transferase (EC 2.4.1.227), no gene assigned.
- ATP + NH3 + Undecaprenyl-diphospho-N-acetylmuramoyl-(N-acetylglucosamine)-L-alanyl-D-glutamyl-L-lysyl-D-alanyl-D-alanine -> ADP + Phosphate + H+ + Undecaprenyl-diphospho-N-acetylmuramoyl-(N-acetylglucosamine)-L-alanyl-D-glutaminyl-L-lysyl-D-alanyl-D-alanine in the cytosol. Undecaprenyl-diphospho-N-acetylmuramoyl-(N-acetylglucosamine)- (EC 6.3.1.2), no gene assigned.
- NADH + 2 O2 + 2 NO -> NAD + H+ + 2 Nitrate in the cytosol. nitric oxide, NAD(P)H2:oxygen oxidoreductase (EC 1.14.12.17), no gene assigned.
- NADPH + 2 O2 + 2 NO -> NADP + H+ + 2 Nitrate in the cytosol. nitric oxide, NADPH2:oxygen oxidoreductase (EC 1.14.12.17), no gene assigned.
- Isopentenyldiphosphate + all trans Decaprenyl diphosphate -> PPi + Bactoprenyl diphosphate in the cytosol. di-trans,poly-cis-decaprenyl-diphosphate:isopentenyl-diphosphate (EC 2.5.1.31), no gene assigned.
- Undecaprenyl-diphospho-N-acetylmuramoyl--N-acetylglucosamine-L-ala-D-glu-meso-2-6-diaminopimeloyl-D-ala-D-ala + two linked disacharide pentapeptide murein units (uncrosslinked, middle of chain) <-> Bactoprenyl diphosphate + three linked disacharide pentapeptide murein units (uncrosslinked, middle of chain) in the cytosol. murein polymerizing transglycosylase 2 (three linked units), no gene assigned.
- three linked disacharide pentapeptide murein units (uncrosslinked, middle of chain) <-> 2 D-Alanine + three disacharide linked murein units (pentapeptide crosslinked tetrapeptide (A2pm->D-ala) tetrapeptide corsslinked tetrapeptide (A2pm->D-ala)) (middle of chain) in the cytosol. murein crosslinking transpeptidase 1A:(A2pm->D-ala) (periplasm), no gene assigned.